EMBL GEMs Chitinophaga rupis DSM 21039: genome-scale metabolic model of Chitinophaga rupis DSM 21039
Built automatically with CarveMe from the RefSeq genome (Machado et al. 2018, PMID 30192979).

The model has 1709 reactions, 1224 metabolites and 836 genes. Metabolites by compartment: cytosol 878, periplasm 185, extracellular space 161.
The model file names no subsystems; reactions are grouped by the subsystem or pathway that their identifiers have in BiGG, VMH, KEGG or MetaCyc, so a group may be only a fragment of its pathway.

Subsystems (reactions, genes):
- Exchange and demand reactions: 161, 0
- Cofactor and Prosthetic Group Biosynthesis: 121, 105
- Transport, Inner Membrane: 120, 46
- Cell Envelope Biosynthesis: 115, 43
- Glycerophospholipid metabolism: 115, 18
- Alternate Carbon Metabolism: 97, 87
- Nucleotide Salvage Pathway: 93, 54
- Transport, Outer Membrane Porin: 78, 4
- Transport: 61, 33
- Lipopolysaccharide Biosynthesis / Recycling: 45, 25
- Membrane Lipid Metabolism: 42, 23
- Transport, extracellular: 36, 26
- Murein Recycling: 26, 14
- Arginine and proline metabolism: 25, 27
- Glycolysis / Gluconeogenesis: 25, 34
- Inorganic Ion Transport and Metabolism: 25, 24
- Purine and Pyrimidine Biosynthesis: 22, 22
- Reactions with no subsystem: 21, 16
- Tyrosine, Tryptophan, and Phenylalanine Metabolism: 21, 25
- Methionine Metabolism: 20, 13
- Valine, leucine, and isoleucine metabolism: 19, 19
- Oxidative Phosphorylation: 19, 40
- Lysine metabolism: 16, 11
- Transport, Outer Membrane: 16, 7
- Amino acids and related molecules: 15, 10
- Histidine metabolism: 14, 17
- Cysteine Metabolism: 12, 17
- Threonine and Lysine Metabolism: 12, 20
- Nitrogen metabolism: 11, 9
- Folate Metabolism: 11, 10
- Pentose phosphate pathway: 11, 16
- Murein Biosynthesis: 10, 6
- Membrane Metabolism: 10, 4
- Citric Acid Cycle: 9, 13
- Glycine and Serine Metabolism: 9, 14
- Alanine and Aspartate Metabolism: 8, 13
- Tyrosine metabolism: 7, 4
- Pyruvate metabolism: 7, 5
- Vitamins and Cofactor Biosynthesis: 7, 8
- NAD Metabolism: 7, 4
- 4 hydroxyphenylacetate catabolism: 6, 4
- Lipids: 6, 5
- Sulfur metabolism: 6, 4
- Xylan Metabolism: 6, 3
- Glutamate metabolism: 6, 6
- Aromatic Compounds Degradation, B Ketoadipate pathway: 5, 2
- Methylglyoxal Metabolism: 5, 8
- Valine, leucine and isoleucine degradation: 5, 2
- Carbohydrates and related molecules: 5, 3
- Central Metabolism: 5, 12
- Glucan Metabolism: 5, 3
- Anaplerotic Reactions: 5, 5
- PHAs Metabolism: 4, 1
- Galactose metabolism: 4, 2
- Nucleotides and nucleic acids: 4, 5
- TCA cycle: 4, 4
- Amino Acid Metabolism: 4, 3
- Starch and sucrose metabolism: 4, 5
- Fatty Acid Metabolism: 4, 1
- Aromatic Acid Breakdown: 3, 2
- Pentose and glucuronate interconversions: 3, 2
- Riboflavin metabolism: 3, 3
- Propanoate metabolism: 3, 4
- Butanoate metabolism: 3, 4
- Lysine biosynthesis: 3, 2
- Nucleotide Metabolism: 3, 3
- Folate biosynthesis: 3, 3
- Glycine, serine, alanine, and threonine metabolism: 3, 2
- Mannan Metabolism: 3, 1
- Aromatic Compound degradation: 3, 1
- Fatty Acid Degradation: 2, 3
- Nucleotides: 2, 3
- Glycerolipid metabolism: 2, 4
- Redox Metabolism: 2, 2
- Glycine, serine and threonine metabolism: 2, 2
- Alternate Carbon and Nitrogen source, Amines and Polyamines Metabolism: 2, 3
- Cellulose Metabolism: 2, 2
- Membrane bioenergetics: 2, 1
- Purine metabolism: 2, 2
- Pyrimidine metabolism: 2, 2
- Terpenoid backbone biosynthesis: 2, 1
- Polyprenyl Metabolism: 2, 1
- Fatty acid activation: 2, 1
- Energy Metabolism: 2, 1
- Respiratory chain: 2, 3
- Glyoxylate and dicarboxylate metabolism: 2, 2
- Glutathione metabolism: 2, 2
- Laminarine Metabolism: 2, 2
- Biomass and maintenance functions: 2, 3
- Gluconeogenesis: 2, 1
- Respiration: 2, 2
- Fructose and mannose metabolism: 2, 3
- Benzoate degradation: 1, 1
- Urea cycle and metabolism of amino groups: 1, 1
- Carbohydrate Metabolism: 1, 1
- Vitamins & Cofactor Biosynthesis: 1, 1
- Pyruvate Met: 1, 1
- Coenzymes and prosthetic groups: 1, 0
- IMP Biosynthesis: 1, 1
- Stickland Reaction: 1, 1
- Ubiquinone Biosynthesis: 1, 1
- Starch metabolism: 1, 1
- Phenylalanine, tyrosine and tryptophan biosynthesis: 1, 2
- Urea cycle/amino group metabolism: 1, 1
- Other function: 1, 1
- Transport, ABC system: 1, 0
- UTP/CTP de novo Synthesis: 1, 1
- Phenylacetyl-CoA pathway: 1, 0
- Pyrimidine catabolism: 1, 1
- Fatty acid synthesis: 1, 0
- Methane metabolism: 1, 2
- Iron uptake and metabolism: 1, 0
- Glycolysis: 1, 2
- One carbon pool by folate: 1, 2
- Glycogen Metabolism: 1, 1
- Calvin cycle/Pentose phosphate pathway: 1, 1
- Other Amino Acid Metabolism: 1, 1
- Inositol phosphate metabolism: 1, 1
- 1 2 Propanediol Catabolism: 1, 1
- Inositol Metabolism: 1, 1
- Other: 1, 0
- Nitrite metabolism: 1, 1
- Phenylalanine metabolism: 1, 5
- Vitamin B6 metabolism: 1, 1
- Pyridoxine Metabolism: 1, 1
- Raffinose Metabolism: 1, 1
- Alternate Carbon source: 1, 1
- Secondary transporters: 1, 0
- Glycogen and sucrose metabolism: 1, 1
- Lipopolysaccharide biosynthesis: 1, 1
- Cofactor and Prosthetic Group Metabolism: 1, 4
- Tryptophan metabolism: 1, 3

Biomass reaction Biomass reaction: 0.000215957 10-Formyltetrahydrofolate + 0.497466 L-Alanine + 0.000215957 S-Adenosyl-L-methionine + 0.286451 L-Arginine + 0.233442 L-Asparagine + 0.233442 L-Aspartate + 52.4155 ATP + 0.00504062 Calcium + 0.00504062 Chloride + 0.000557809 Coenzyme A + 9.68419e-05 Co2+ + 0.129292 CTP + 0.000686609 Cu2+ + 0.0886878 L-Cysteine + 0.0253397 DATP + 0.0261638 DCTP + 0.0261638 DGTP + 0.0253397 DTTP + 0.000215957 Flavin adenine dinucleotide oxidized + 0.00650293 Fe2+ + 0.00756142 Fe3+ + 0.254849 L-Glutamine + 0.254849 L-Glutamate + 0.59329 Glycine + 0.208303 GTP + 47.0666 H2O + 0.0917461 L-Histidine + 0.281354 L-Isoleucine + 0.189029 Potassium + 0.436303 L-Leucine + 0.332324 L-Lysine + 0.148832 L-Methionine + 0.00840103 Magnesium + 0.000215957 5,10-Methylenetetrahydrofolate + 0.000669178 Mn2+ + 9.68419e-05 Menaquinol 8 + 0.00177318 Nicotinamide adenine dinucleotide + 0.000432883 Nicotinamide adenine dinucleotide phosphate + 0.179414 L-Phenylalanine + 0.214074 L-Proline + 0.000215957 Pyridoxal 5'-phosphate + 0.000215957 Riboflavin + 0.208977 L-Serine + 0.004201 Sulfate + 0.000215957 5,6,7,8-Tetrahydrofolate + 0.000215957 Thiamine diphosphate + 0.245675 L-Threonine + 0.0550478 L-Tryptophan + 0.133541 L-Tyrosine + 0.0968419 Undecaprenyl-diphospho-N-acetylmuramoyl-(N-acetylglucosamine)-L-ala-D-glu-meso-2,6-diaminopimeloyl-D-ala-D-ala + 0.139553 UTP + 0.409798 L-Valine + 0.000330231 Zinc => 52.2462 ADP + 52.2462 H+ + 52.242 Phosphate + 0.749462 Diphosphate